Progeria-associated lipodystrophy
Gallus gallus pathway, WikiPathways WP5103
This pathway was inferred from Homo sapiens pathway WP5103.gpml (WP5103_r119170) with a 86.0% conversion rate.
Classified as: disease pathway; progeria; lipodystrophy; Werner syndrome

Progeroid syndromes are a group of diseases that cause premature aging in the affected. In this pathway, the progeroid diseases, which also show lipodystrophy in the affected, are in red and linked to these are the genes that are mutated for these diseases. These genes are specifically linked to lipodystrophy.

How the pathway is wired (the order is not curated; it follows the arrows of the diagram):
1. WRN leads to Werner syndrome (PMID 29989768, 28476236)
2. WRN leads to RECQL (PMID 26993153)
3. Werner syndrome leads to Progeria Associated Lipodystrophy
4. RECQL leads to DNA replication and repair (PMID 26993153)
5. LMNA leads to non-matured Lamin A (PMID 29989768, 30742913)
6. LMNA is converted to LMNA:CAAX complex (PMID 17660942, 19956441)
7. non-matured Lamin A leads to Mandibuloacral dysplasia (PMID 29989768, 18796515, 28476236)
8. non-matured Lamin A leads to Hutchinson-Gilford Progeria Syndrome (PMID 29989768, 18796515, 28476236)
9. Mandibuloacral dysplasia leads to Progeria Associated Lipodystrophy
10. Hutchinson-Gilford Progeria Syndrome leads to Progeria Associated Lipodystrophy
11. LMNA:CAAX complex is converted to Farnesyl:LMNA:CAAX complex (catalysed by FNTA; PMID 17660942)
12. Farnesyl:LMNA:CAAX complex + ZMPSTE24 is converted to LMNA:Farnesyl-L-cysteine complex (PMID 17660942)
13. LMNA:Farnesyl-L-cysteine complex is converted to LMNA:Farnesyl-L-cysteine complex (catalysed by ICMT; PMID 17660942)
14. LMNA:Farnesyl-L-cysteine complex is converted to Farnesyl-L-cysteine (PMID 17660942)
15. LMNA:Farnesyl-L-cysteine complex + ZMPSTE24 is converted to LMNA (PMID 17660942)
16. LMNA binds 2xLMNA:LMNB1 complex (PMID 21639948)
17. 2xLMNA:LMNB1 complex leads to Nuclear Lamina (PMID 21639948)
18. Nuclear Lamina leads to DNA replication RNA transcription Cell cycle regulation Mehcanical support etc. (PMID 12921235)
19. KCNJ6 leads to Keppen-Lubinsky syndrome (PMID 29989768, 28476236)
20. KCNJ6 binds GPCR (PMID 25620207)
21. KCNJ6 leads to K+ influx (PMID 25620207)
22. Keppen-Lubinsky syndrome leads to Progeria Associated Lipodystrophy
23. K+ influx leads to INS (uncertain if insulin is regulated by the potassium channels; PMID 7796919)
24. SPRTN leads to Progeroid features-hepatocellular carcinoma predisposition syndrome (PMID 29989768, 28476236)
25. SPRTN inhibits DPC (PMID 27871366)
26. Progeroid features-hepatocellular carcinoma predisposition syndrome leads to Progeria Associated Lipodystrophy
27. DPC inhibits POLD1 (PMID 27871366)
28. POLD1 leads to MDP syndrome (PMID 29989768, 28476236)
29. POLD1 leads to DNA replication and repair (PMID 27320729)
30. MDP syndrome leads to Progeria Associated Lipodystrophy
31. FBN1 leads to Marfan syndrome (PMID 29989768, 28476236)
32. FBN1 leads to FBN1 (PMID 32153505)
33. FBN1 leads to FBN1 (PMID 32439107, 27437668)
34. Marfan syndrome leads to Progeria Associated Lipodystrophy
35. FBN1 leads to Glucose homeostasis (PMID 32153505)
36. FBN1 leads to Structural support in conncective tissue (PMID 32439107, 27437668)
37. FBN1 binds TGFB1 (PMID 32439107, 29381406)
38. TGFB1 is converted to SMAD3:SMAD2Z complex (PMID 32439107, 29381406)
39. SMAD3:SMAD2Z complex is converted to SMAD3:SMAD2Z:SMAD4 complex (PMID 32439107, 29381406)
40. SMAD3:SMAD2Z:SMAD4 complex leads to Growth arrest Apoptosis Cell migration etc. (PMID 25727005)
41. PPARG -> BANF1 (transcription/translation) (PMID 30742913)
42. BANF1 leads to Nestor-Guillermo progeria syndrome (PMID 29989768, 28476236)
43. BANF1 binds PARP1 (stimulated by Oxidative lesions; PMID 31796734)
44. Nestor-Guillermo progeria syndrome leads to Progeria Associated Lipodystrophy
45. PARP1 is converted to BANF1:PARP1 complex (PMID 31796734)
46. BANF1:PARP1 complex leads to DNA damage repair (PMID 31796734)
47. DNA damage repair inhibits Oxidative lesions (PMID 31796734)
48. ZMPSTE24 leads to non-matured Lamin A (PMID 29989768)
49. SMAD4 binds SMAD3:SMAD2Z complex (PMID 32439107, 29381406)
50. LMNB1:LMNA complex binds 2xLMNA:LMNB1 complex

Members (19): TGFB1, PPARG, RECQL, SMAD4, SMAD3, SMAD2Z, PARP1, LMNA, FBN1, BANF1, SPRTN, POLD1, KCNJ6, WRN, INS, LMNB1, ZMPSTE24, FNTA, ICMT

Compounds: Farnesyl (CHEBI:86019), CAAX (CHEBI:15356), Farnesyl-L-cysteine (CHEBI:86019)

Diagram labels: Legend; Mutations; Methylatioin; Metabolite; Gene/protein; Progeria disease
Notes on components:
- DPC: DNA-protein cross-links
References:
- Coelho SG et al. (2020) Marfan syndrome revisited: From genetics to the clinic. Rev Port Cardiol. PMID 32439107
- Masotti A et al. (2015) Keppen-Lubinsky syndrome is caused by mutations in the inwardly rectifying K+ channel encoded by KCNJ6. Am J Hum Genet. PMID 25620207
- Gao J et al. (2009) CAAX-box protein, prenylation process and carcinogenesis. Am J Transl Res. PMID 19956441
- Sakai LY et al. (2016) FBN1: The disease-causing gene for Marfan syndrome and other genetic disorders. Gene. PMID 27437668
- Dittmer TA et al. (2011) The lamin protein family. Genome Biol. PMID 21639948
- Broekema MF et al. (2019) Gene-gene and gene-environment interactions in lipodystrophy: Lessons learned from natural PPARγ mutants. Biochim Biophys Acta Mol Cell Biol Lipids. PMID 30742913
- Lightbourne M et al. (2017) Genetics of Lipodystrophy. Endocrinol Metab Clin North Am. PMID 28476236
- Nicolas E et al. (2016) POLD1: Central mediator of DNA replication and repair, and implication in cancer and other pathologies. Gene. PMID 27320729
- Zhang YG et al. (2018) Infection with enteric pathogens Salmonella typhimurium and Citrobacter rodentium modulate TGF-beta/Smad signaling pathways in the intestine. Gut Microbes. PMID 29381406
- Cox LS et al. (2007) From old organisms to new molecules: integrative biology and therapeutic targets in accelerated human ageing. Cell Mol Life Sci. PMID 17660942
- Agarwal AK et al. (2008) Severe mandibuloacral dysplasia-associated lipodystrophy and progeria in a young girl with a novel homozygous Arg527Cys LMNA mutation. J Clin Endocrinol Metab. PMID 18796515
- Bolderson E et al. (2019) Barrier-to-autointegration factor 1 (Banf1) regulates poly [ADP-ribose] polymerase 1 (PARP1) activity following oxidative DNA damage. Nat Commun. PMID 31796734
- Thien A et al. (2015) TSC1 activates TGF-β-Smad2/3 signaling in growth arrest and epithelial-to-mesenchymal transition. Dev Cell. PMID 25727005
- Sakura H et al. (1995) Characterization and variation of ahuman inwardly-rectifying-K-channel gene (KCNJ6): a putative ATP-sensitive K-channel subunit. FEBS Lett. PMID 7796919
- Vaz B et al. (2016) Metalloprotease SPRTN/DVC1 Orchestrates Replication-Coupled DNA-Protein Crosslink Repair. Mol Cell. PMID 27871366
- Yuan M et al. (2020) Asprosin: A Novel Player in Metabolic Diseases. Front Endocrinol (Lausanne). PMID 32153505
- Akinci B et al. (2000) Lipodystrophy Syndromes: Presentation and Treatment . PMID 29989768
- Gruenbaum Y et al. (2003) The nuclear lamina and its functions in the nucleus. Int Rev Cytol. PMID 12921235
- Oshima J et al. (2017) Werner syndrome: Clinical features, pathogenesis and potential therapeutic interventions. Ageing Res Rev. PMID 26993153